Pathway: Streptomycin biosynthesis - Aeropyrum pernix
KEGG pathway ape00521
Organism: Aeropyrum pernix (Prokaryotes > Archaea > Thermoproteota > Aeropyrum)
Derived from the reference map by orthology, which does not show that the pathway is active here.
Class: Metabolism > Biosynthesis of other secondary metabolites

Streptomycin is an aminocyclitol-aminoglycoside antibiotic produced by Streptomyces griseus. Streptomycin consists of aminocyclitol (streptidine), 6-deoxyhexose (streptose), and N-methyl-L-glucosamine moieties, which are formed by independent biosynthetic pathways. All of the moieties are derived from D-glucose. The streptidine moiety is synthesized via myo-inositol, which is then oxidized at C-1 and transaminated to give scyllo-inosamine. After phosphorylation, the compound is transamidinated by arginine. The same procedure is repeated at the C-3 position. The streptose moiety is made from D-glucose via a dTDP-glucose pathway. The exact biosynthetic route for the N-methyl-L-glucosamine moiety is unknown, though the biosynthetic gene cluster have been proposed.

## dTDP-L-Rha biosynthesis, Glc-1P => dTDP-L-Rha (module M00793, complete in this genome)
(1) D-Glucose 1-phosphate => dTDP-glucose. dTTP + D-Glucose 1-phosphate <=> Diphosphate + dTDP-glucose (R02328, EC 2.7.7.24). Catalysed by glucose-1-phosphate thymidylyltransferase: rfbA (APE_1181), APE_1208.1, APE_2291; UDP-N-acetylglucosamine diphosphorylase / glucose-1-phosphate thymidylyltransferase / UDP-N-acetylgalactosamine diphosphorylase / glucosamine-1-phosphate N-acetyltransferase / galactosamine-1-phosphate N-acetyltransferase: APE_1202.1.
(2) dTDP-glucose => dTDP-4-oxo-6-deoxy-D-glucose. dTDP-glucose <=> dTDP-4-oxo-6-deoxy-D-glucose + H2O (R06513, EC 4.2.1.46). Catalysed by dTDP-glucose 4,6-dehydratase: rfbB (APE_1180).
(3) dTDP-4-oxo-6-deoxy-D-glucose <=> dTDP-4-dehydro-beta-L-rhamnose (R06514, EC 5.1.3.13). Catalysed by dTDP-4-dehydrorhamnose 3,5-epimerase: rfbC (APE_1178).
(4) dTDP-4-dehydro-beta-L-rhamnose => dTDP-L-rhamnose. dTDP-L-rhamnose + NADP+ <=> dTDP-4-dehydro-beta-L-rhamnose + NADPH + H+ (R02777, EC 1.1.1.133). Catalysed by dTDP-4-dehydrorhamnose reductase: rfbD (APE_1179.1).

## Further reactions
* D-Glucose 1-phosphate <=> D-Glucose 6-phosphate (R08639, EC 5.4.2.2). Catalysed by phosphomannomutase / phosphoglucomutase: APE_0317.1.
* D-Glucose 6-phosphate <=> 1D-myo-Inositol 3-phosphate (R07324, EC 5.5.1.4). Catalysed by myo-inositol-1-phosphate synthase: ino1 (APE_1517).
* 1D-myo-Inositol 3-phosphate => myo-Inositol. 1D-myo-Inositol 3-phosphate + H2O <=> myo-Inositol + Orthophosphate (R01187, EC 3.1.3.25). Catalysed by myo-inositol-1(or 4)-monophosphatase: fbpA (APE_1798.1).
* D-Glucose => D-Glucose 6-phosphate. ATP + D-Glucose <=> ADP + D-Glucose 6-phosphate (R00299, EC 2.7.1.2). Catalysed by glucokinase: APE_2091.1.

## Compounds on the reference map, across all species
D-Glucose; D-Glucose 6-phosphate; D-Glucose 1-phosphate; myo-Inositol; Streptomycin; dTDP-4-dehydro-beta-L-rhamnose; 2,4,6/3,5-Pentahydroxycyclohexanone; dTDP-glucose; Streptidine 6-phosphate; Streptomycin 6-phosphate; 1-Amino-1-deoxy-scyllo-inositol; Dihydrostreptomycin 6-phosphate; 1-Amino-1-deoxy-scyllo-inositol 4-phosphate; 1-Guanidino-1-deoxy-scyllo-inositol 4-phosphate; 1D-1-Guanidino-3-amino-1,3-dideoxy-scyllo-inositol; dTDP-L-rhamnose; dTDP-L-dihydrostreptose; 1D-myo-Inositol 3-phosphate; 1-Guanidino-1-deoxy-scyllo-inositol; 1D-1-Guanidino-1-deoxy-3-dehydro-scyllo-inositol; O-(1->4)-alpha-L-Dihydrostreptosyl-streptidine 6-phosphate; NDP-N-methyl-L-glucosamine; N1-Amidinostreptamine 6-phosphate; dTDP-4-oxo-6-deoxy-D-glucose

## Modules complete in this genome
* dTDP-L-Rha biosynthesis, Glc-1P => dTDP-L-Rha (M00793)

## Related pathways
* Polyketide sugar unit biosynthesis
